Pathway: Tryptophan metabolism - Thiomicrospira cyclica
KEGG pathway tcy00380
Organism: Thiomicrospira cyclica (Prokaryotes > Bacteria > other Gammaproteobacteria > Thiomicrospira)
Projected from a reference pathway through KEGG orthologs, so not all of it need apply to this organism.
Class: Metabolism > Amino acid metabolism

Reactions
* 3-Hydroxyanthranilate => Cinnavalininate. 2 3-Hydroxyanthranilate + 4 Oxygen <=> Cinnavalininate + 2 Superoxide + 2 Hydrogen peroxide + 2 H+ (R02670, EC 1.11.1.21). Catalysed by catalase-peroxidase: Thicy_0354.
* 2-Oxoadipate => Glutaryl-CoA. 2-Oxoadipate + CoA + NAD+ <=> Glutaryl-CoA + CO2 + NADH + H+ (R01933, EC 1.2.1.-). Catalysed by dihydrolipoyl dehydrogenase: Thicy_0701, Thicy_1236.
